Glycerolipid metabolism in Amanita muscaria Koide BX008
Subsystem of Amanita_muscaria_koide_bx008_gca_000827485.Amanita_muscaria_Koide_BX008_v1.0 (zoey-rw/soil_microbe_GEMs), a genome-scale metabolic model of Amanita muscaria Koide BX008. It holds 13 reactions and 18 genes.
The model file names no subsystems; reactions are grouped by the subsystem or pathway that their identifiers have in BiGG, VMH, KEGG or MetaCyc, so a group may be only a fragment of its pathway.

1. glycerol:NADP+ 2-oxidoreductase (glycerone-forming) (1.1.1.156) (UF00060_C)
   dihydroxyacetone + H+ + NADPH(4-) → glycerol + NADP(3-)  (cytosol)
   Genes: KIL61968 or KIL67777 or KIL59376
   KEGG R01039

2. ATP:glycerol 3-phosphotransferase (2.7.1.30) (UF01328_C)
   ATP(4-) + glycerol → ADP(3-) + sn-glycerol 3-phosphate(2-) + H+  (cytosol)
   Genes: KIL69390 or KIL69389
   KEGG R00847

3. acyl-CoA:sn-glycerol-3-phosphate 1-O-acyltransferase (2.3.1.15) (UF00874_C)
   acyl-CoA + sn-glycerol 3-phosphate(2-) + 2 H+ → 1-acyl-sn-glycerol 3-phosphate + coenzyme A(4-)  (cytosol)
   Genes: KIL69719
   KEGG R00851

4. acyl-CoA:1-acyl-sn-glycerol-3-phosphate 2-O-acyltransferase (2.3.1.51) (UF01036_C)
   1-acyl-sn-glycerol 3-phosphate + acyl-CoA → coenzyme A(4-) + 2 H+ + phosphatidate  (cytosol)
   Genes: KIL67251
   KEGG R02241

5. sn-glycerol-3-phosphate phosphohydrolase (3.1.3.21) (UF01626_C)
   sn-glycerol 3-phosphate(2-) + water → glycerol + hydrogenphosphate  (cytosol)
   Genes: KIL70195
   KEGG R00841

6. glycerol:NADP+ oxidoreductase (1.1.1.2|1.1.1.21|1.1.1.72|1.1.1.372) (UF00076_C)
   D-glyceraldehyde + H+ + NADPH(4-) → glycerol + NADP(3-)  (cytosol)
   Genes: KIL68712
   KEGG R01041

7. D-Glyceraldehyde:NAD+ oxidoreductase (1.2.1.3) (UF00491_C)
   D-glyceraldehyde + water + NAD(1-) → D-glycerate + 2 H+ + NADH(2-)  (cytosol)
   Genes: KIL68350 or KIL70143
   KEGG R01752

8. acyl-CoA:2-acylglycerol O-acyltransferase (2.3.1.22) (UF00970_C)
   acyl-CoA + 2-monoglyceride + 2 H+ → 1,2-diacyl-sn-glycerol + coenzyme A(4-)  (cytosol)
   Genes: KIL69037
   KEGG R03755

9. acyl-CoA:1.2-diacyl-sn-glycerol O-acyltransferase (2.3.1.20) (UF00969_C)
   1,2-diacyl-sn-glycerol + acyl-CoA + 2 H+ → coenzyme A(4-) + triglyceride  (cytosol)
   Genes: KIL69285
   KEGG R02251

10. triacylglycerol acylhydrolase (3.1.1.3) (UF01528_C)
   water + triglyceride → 1,2-diacyl-sn-glycerol + fatty acid  (cytosol)
   Genes: KIL68456 or KIL71755 or KIL64272
   KEGG R02250

11. ATP:glycerone phosphotransferase (2.7.1.29) (UF01325_C)
   ATP(4-) + dihydroxyacetone → ADP(3-) + glycerone phosphate + H+  (cytosol)
   Genes: KIL69317
   KEGG R01011

12. ATP:glycerol 3-phosphotransferase (2.7.1.30) (UF01328_M)
   ATP(4-) + glycerol → ADP(3-) + sn-glycerol 3-phosphate(2-) + H+  (mitochondrion)
   Genes: KIL69390 or KIL69389
   KEGG R00847

13. 1-acylglycerol acylhydrolase (3.1.1.23) (UF01524_C)
   1-acylglycerol + water → fatty acid + glycerol  (cytosol)
   Genes: KIL63639
   KEGG R01351